A KEGG organism pathway
Organism: Treponema medium (Prokaryotes > Bacteria > Spirochaetota > Treponema)
The steps and any description are KEGG's general ones. This genome's genes are matched to them by orthology.

[Reactions]
- D-Ribulose 5-phosphate <=> D-Xylulose 5-phosphate (R01529, EC 5.1.3.1). Catalysed by ribulose-phosphate 3-epimerase: rpe (DWB79_07585).
- D-Ribulose 1-phosphate <=> Glycerone phosphate + Glycolaldehyde (R12696, EC 4.1.2.17). Catalysed by L-fuculose-phosphate aldolase: DWB79_06635.

Name of this pathway: Pentose and glucuronate interconversions - Treponema medium
KEGG pathway tmed00040
Class: Metabolism > Carbohydrate metabolism
